Organism: Actinokineospora cianjurensis. Proteins placed by automatic annotation (unreviewed entries).

Member: pyrroloquinoline-quinone synthase (EC 1.3.3.11). Genes: pqqC (CLV68_4219, A0A421B157)
  6-(2-amino-2-carboxyethyl)-7,8-dioxo-1,2,3,4,7,8-hexahydroquinoline-2,4-dicarboxylate + 3 O2 = pyrroloquinoline quinone + 2 H2O2 + 2 H2O + H(+) [RHEA:10692]
Member: PqqA peptide cyclase (EC 1.21.98.4). Genes: pqqE (CLV68_4217, A0A421B1G5)
  [PQQ precursor protein] + S-adenosyl-L-methionine = E-Y cross-linked-[PQQ precursor protein] + 5'-deoxyadenosine + L-methionine + H(+) [RHEA:56836]
Other members. Genes: CLV68_4218 (A0A421B163), pqqB (CLV68_4216, A0A421B195), CLV68_4220 (A0A421B1G9)

Pathway: pyrroloquinoline quinone biosynthesis (cofactor biosynthesis) in Actinokineospora cianjurensis.
